EMBL GEMs Fervidobacterium gondwanense DSM 13020: Transport
Organism: Fervidobacterium gondwanense DSM 13020
66 reactions and 79 genes.
The model file names no subsystems; reactions are grouped by the subsystem or pathway that their identifiers have in BiGG, VMH, KEGG or MetaCyc, so a group may be only a fragment of its pathway.

- 3'-AMP [extracellular space] + H+ [extracellular space] <=> H+ [cytosol] + 3'-AMP [cytosol]. 3  AMP transport inout via proton symport, no gene assigned.
- 3'-cmp [extracellular space] + H+ [extracellular space] <=> H+ [cytosol] + 3'-cmp [cytosol]. 3  CMP transport in via proton symport, no gene assigned.
- 3'-GMP [extracellular space] + H+ [extracellular space] <=> H+ [cytosol] + 3'-GMP [cytosol]. Guanosine 3  phsophate transport inout via proton symport, no gene assigned.
- 3'-UMP [extracellular space] + H+ [extracellular space] <=> H+ [cytosol] + 3'-UMP [cytosol]. 3  UMP transport in via proton symport, no gene assigned.
- 4-Hydroxy-L-threonine [extracellular space] <=> 4-Hydroxy-L-threonine [periplasm]. 4-hydroxy-L-threonine transport, no gene assigned.
- 4-Aminobenzoate [extracellular space] <=> 4-Aminobenzoate [cytosol]. 4 aminobenzoate extracellular to cytosol, no gene assigned.
- ATP [cytosol] + H2O [cytosol] + L-Alanine [extracellular space] => ADP [cytosol] + L-Alanine [cytosol] + H+ [cytosol] + Phosphate [cytosol]. L-alanine transport via ABC system, encoded by QO060_RS06165 [WP_072760316_1] and QO060_RS06150 [WP_072760320_1] and QO060_RS06145 [WP_072760322_1] and QO060_RS06140 [WP_072760324_1] and QO060_RS06155 [WP_084634418_1].
- ATP [cytosol] + H2O [cytosol] + L-Arabinose [extracellular space] => ADP [cytosol] + L-Arabinose [cytosol] + H+ [cytosol] + Phosphate [cytosol]. L-arabinose transport via ABC system (EC 3.6.3.17), encoded by QO060_RS01400 [WP_072758296_1] and QO060_RS07270 [WP_072759633_1] and WP_084634381.1.
- ATP [cytosol] + Cadmium [cytosol] + H2O [cytosol] => ADP [cytosol] + H+ [cytosol] + Phosphate [cytosol] + Cadmium [extracellular space]. Cadmium transport out via ABC system (EC 3.6.3.46), encoded by QO060_RS03720 [WP_072761071_1].
- Cadmium [cytosol] + H+ [extracellular space] + Potassium [extracellular space] => H+ [cytosol] + Potassium [cytosol] + Cadmium [extracellular space]. Cadminum transport out via antiport, encoded by WP_072760728.1.
- ATP [cytosol] + H2O [cytosol] + Cellulose (n=6 repeating units) [extracellular space] => ADP [cytosol] + H+ [cytosol] + Phosphate [cytosol] + Cellulose (n=6 repeating units) [cytosol]. Oligo-cellulose (6) transport via ABC system, encoded by QO060_RS00875 [WP_072757747_1] and QO060_RS00880 [WP_072757749_1] and QO060_RS00885 [WP_072757750_1] and QO060_RS00890 [WP_072757751_1] and QO060_RS00895 [WP_072757752_1].
- ATP [cytosol] + H2O [cytosol] + Cellulose (n=4 repeating units) [extracellular space] => ADP [cytosol] + H+ [cytosol] + Phosphate [cytosol] + Cellulose (n=4 repeating units) [cytosol]. Oligo-cellulose transport via ABC system, encoded by QO060_RS00875 [WP_072757747_1] and QO060_RS00880 [WP_072757749_1] and QO060_RS00885 [WP_072757750_1] and QO060_RS00890 [WP_072757751_1] and QO060_RS00895 [WP_072757752_1].
- ATP [cytosol] + H2O [cytosol] + Cellobiose [extracellular space] => ADP [cytosol] + H+ [cytosol] + Phosphate [cytosol] + Cellobiose [cytosol]. Cellobiose transport via ATP transporter, encoded by (QO060_RS00875 [WP_072757747_1] and QO060_RS00880 [WP_072757749_1] and QO060_RS00885 [WP_072757750_1] and QO060_RS00890 [WP_072757751_1] and QO060_RS00895 [WP_072757752_1]) or (QO060_RS08125 [WP_072759864_1] and QO060_RS08130 [WP_072759866_1] and QO060_RS08135 [WP_072759868_1] and QO060_RS08140 [WP_072759870_1] and QO060_RS08145 [WP_072759872_1]).
- H+ [cytosol] + 2 Chloride [extracellular space] <=> 2 Chloride [cytosol] + H+ [extracellular space]. Chloride transport via proton antiport (2:1) (periplasm), no gene assigned.
- Cytosine [extracellular space] + H+ [extracellular space] => Cytosine [cytosol] + H+ [cytosol]. Cytosine transport in via proton symport, no gene assigned.
- Dodecanoate (n-C12:0) [periplasm] + H+ [periplasm] => Dodecanoate (n-C12:0) [cytosol] + H+ [cytosol]. Dodecanoate transport via proton symport, no gene assigned.
- Dihydroxyacetone [extracellular space] <=> Dihydroxyacetone [cytosol]. Dihydroxyacetone transport via facilitated diffusion, no gene assigned.
- ATP [cytosol] + H2O [cytosol] + Fe2+ [extracellular space] => ADP [cytosol] + Fe2+ [cytosol] + H+ [cytosol] + Phosphate [cytosol]. Iron (II) transport via ABC system, encoded by obgE [WP_072757962_1] or feoB [WP_072758362_1].
- ATP [cytosol] + H2O [cytosol] + Fe3+ [extracellular space] => ADP [cytosol] + Fe3+ [cytosol] + H+ [cytosol] + Phosphate [cytosol]. Iron (III) transport via ABC system (EC 3.6.3.30), encoded by QO060_RS09155 [WP_072758356_1] and QO060_RS09150 [WP_072758358_1] and QO060_RS02345 [WP_072760839_1].
- ATP [cytosol] + H2O [cytosol] + D-Galactose [extracellular space] => ADP [cytosol] + D-Galactose [cytosol] + H+ [cytosol] + Phosphate [cytosol]. D-galactose transport via ABC system (EC 3.6.3.17), encoded by QO060_RS03940 [WP_072760756_1] and QO060_RS03945 [WP_072760759_1] and QO060_RS03950 [WP_072760767_1].
- D-Galacturonate [extracellular space] + H+ [extracellular space] <=> D-Galacturonate [cytosol] + H+ [cytosol]. D-galacturonate transport via proton symport, reversible, encoded by QO060_RS09300 [WP_072757102_1].
- ATP [cytosol] + H2O [cytosol] + D-Glucose [extracellular space] => ADP [cytosol] + D-Glucose [cytosol] + H+ [cytosol] + Phosphate [cytosol]. D-glucose transport via ABC system (EC 3.6.3.17), encoded by QO060_RS03940 [WP_072760756_1] and QO060_RS03945 [WP_072760759_1] and QO060_RS03950 [WP_072760767_1].
- D-Glucuronate [extracellular space] + H+ [extracellular space] <=> D-Glucuronate [cytosol] + H+ [cytosol]. D-glucuronate transport via proton symport, reversible, encoded by QO060_RS09300 [WP_072757102_1].
- ATP [cytosol] + H2O [cytosol] + L-Glutamate [extracellular space] => ADP [cytosol] + L-Glutamate [cytosol] + H+ [cytosol] + Phosphate [cytosol]. L-glutamate transport via ABC system (EC 3.6.3.21), encoded by QO060_RS05135 [WP_072759040_1] and QO060_RS05130 [WP_084634363_1].
- ATP [cytosol] + H2O [cytosol] + Beta-1,3/1,4-glucan (Barley, n=6, Glc beta1->3,4 Glc) [extracellular space] => ADP [cytosol] + H+ [cytosol] + Phosphate [cytosol] + Beta-1,3/1,4-glucan (Barley, n=6, Glc beta1->3,4 Glc) [cytosol]. Glucan transport via ATP transporter, no gene assigned.
- ATP [cytosol] + H2O [cytosol] + Beta-1,3/1,4-glucan (Barley, n=4, Glc beta1->3,4 Glc) [extracellular space] => ADP [cytosol] + H+ [cytosol] + Phosphate [cytosol] + Beta-1,3/1,4-glucan (Barley, n=4, Glc beta1->3,4 Glc) [cytosol]. Glucan transport via ATP transporter, no gene assigned.
- ATP [cytosol] + H2O [cytosol] + Glycerol 3-phosphate [extracellular space] => ADP [cytosol] + Glycerol 3-phosphate [cytosol] + H+ [cytosol] + Phosphate [cytosol]. Sn-Glycerol 3-phosphate transport via ABC system (EC 3.6.3.20), encoded by QO060_RS01150 [WP_072757934_1] and QO060_RS01155 [WP_072757935_1] and QO060_RS01160 [WP_072757937_1].
- ATP [cytosol] + H2O [cytosol] + Bicarbonate [extracellular space] => ADP [cytosol] + H+ [cytosol] + Bicarbonate [cytosol] + Phosphate [cytosol]. Bicarbonate transport via ABC, encoded by QO060_RS08745 [WP_072758518_1] and WP_072758712.1 and QO060_RS08735 [WP_084634346_1].
- H+ [periplasm] + Hexadecanoate (n-C16:0) [periplasm] => H+ [cytosol] + Hexadecanoate (n-C16:0) [cytosol]. Hexadecanoate transport via proton symport, no gene assigned.
- ATP [cytosol] + H2O [cytosol] + L-Isoleucine [extracellular space] => ADP [cytosol] + H+ [cytosol] + L-Isoleucine [cytosol] + Phosphate [cytosol]. L-isoleucine transport via ABC system, encoded by QO060_RS06165 [WP_072760316_1] and QO060_RS06150 [WP_072760320_1] and QO060_RS06145 [WP_072760322_1] and QO060_RS06140 [WP_072760324_1] and QO060_RS06155 [WP_084634418_1].
- ATP [cytosol] + H2O [cytosol] + Lactose [extracellular space] => ADP [cytosol] + H+ [cytosol] + Lactose [cytosol] + Phosphate [cytosol]. Lactose transport via ABC system (import), encoded by QO060_RS01095 [WP_072757917_1] and QO060_RS04120 [WP_072760064_1] and QO060_RS04115 [WP_072760066_1].
- ATP [cytosol] + H2O [cytosol] + L-Leucine [extracellular space] => ADP [cytosol] + H+ [cytosol] + L-Leucine [cytosol] + Phosphate [cytosol]. L-leucine transport via ABC system, encoded by QO060_RS06165 [WP_072760316_1] and QO060_RS06150 [WP_072760320_1] and QO060_RS06145 [WP_072760322_1] and QO060_RS06140 [WP_072760324_1] and QO060_RS06155 [WP_084634418_1].
- ATP [cytosol] + H2O [cytosol] + Laminaribiose [extracellular space] => ADP [cytosol] + H+ [cytosol] + Phosphate [cytosol] + Laminaribiose [cytosol]. Laminoribiose transport via ABC-transporter, encoded by (QO060_RS03940 [WP_072760756_1] and QO060_RS03945 [WP_072760759_1] and QO060_RS03950 [WP_072760767_1]) or (QO060_RS08125 [WP_072759864_1] and QO060_RS08130 [WP_072759866_1] and QO060_RS08135 [WP_072759868_1] and QO060_RS08140 [WP_072759870_1] and QO060_RS08145 [WP_072759872_1]).
- L-Lactate [cytosol] + Sodium [cytosol] + 2 H+ [extracellular space] + L-Malate [extracellular space] => 2 H+ [cytosol] + L-Malate [cytosol] + L-Lactate [extracellular space] + Sodium [extracellular space]. Malate HNa lactate antiporter, encoded by QO060_RS06815 [WP_072759339_1].
- ATP [cytosol] + H2O [cytosol] + Maltose [extracellular space] => ADP [cytosol] + H+ [cytosol] + Maltose [cytosol] + Phosphate [cytosol]. Maltose transport via ABC system (EC 3.6.3.19), encoded by QO060_RS03940 [WP_072760756_1] and QO060_RS03945 [WP_072760759_1] and QO060_RS03950 [WP_072760767_1].
- ATP [cytosol] + H2O [cytosol] + Maltoheptaose [extracellular space] => ADP [cytosol] + H+ [cytosol] + Maltoheptaose [cytosol] + Phosphate [cytosol]. MALTHPabc, no gene assigned.
- ATP [cytosol] + H2O [cytosol] + Maltotriose [extracellular space] => ADP [cytosol] + H+ [cytosol] + Maltotriose [cytosol] + Phosphate [cytosol]. Maltotriose transport via ABC system (EC 3.6.3), encoded by QO060_RS03940 [WP_072760756_1] and QO060_RS03945 [WP_072760759_1] and QO060_RS03950 [WP_072760767_1].
- ATP [cytosol] + H2O [cytosol] + Mannobiose (beta-1,4) [extracellular space] => ADP [cytosol] + H+ [cytosol] + Phosphate [cytosol] + Mannobiose (beta-1,4) [cytosol]. Mannobiose transport via ABC transporter, encoded by QO060_RS00875 [WP_072757747_1] and QO060_RS00880 [WP_072757749_1] and QO060_RS00885 [WP_072757750_1] and QO060_RS00890 [WP_072757751_1] and QO060_RS00895 [WP_072757752_1].
- ATP [cytosol] + H2O [cytosol] + Mannotriose (beta-1,4) [extracellular space] => ADP [cytosol] + H+ [cytosol] + Phosphate [cytosol] + Mannotriose (beta-1,4) [cytosol]. Mannotriose transport via ABC transporter, encoded by QO060_RS00875 [WP_072757747_1] and QO060_RS00880 [WP_072757749_1] and QO060_RS00885 [WP_072757750_1] and QO060_RS00890 [WP_072757751_1] and QO060_RS00895 [WP_072757752_1].
- ATP [cytosol] + H2O [cytosol] + Mannotetraose [extracellular space] => ADP [cytosol] + H+ [cytosol] + Phosphate [cytosol] + Mannotetraose [cytosol]. Mannotetraose transport via ABC transporter, encoded by QO060_RS00875 [WP_072757747_1] and QO060_RS00880 [WP_072757749_1] and QO060_RS00885 [WP_072757750_1] and QO060_RS00890 [WP_072757751_1] and QO060_RS00895 [WP_072757752_1].
- ATP [cytosol] + H2O [cytosol] + Melibiose [extracellular space] => ADP [cytosol] + H+ [cytosol] + Melibiose [cytosol] + Phosphate [cytosol]. Melibiose transport via ABC system (import), encoded by QO060_RS03940 [WP_072760756_1] and QO060_RS03945 [WP_072760759_1] and QO060_RS03950 [WP_072760767_1].
- Magnesium [extracellular space] => Magnesium [cytosol]. Magnesium transport in/out via permease (no H+), encoded by mgtE [WP_072757352_1].
- H+ [extracellular space] + Nitrite [extracellular space] <=> H+ [cytosol] + Nitrite [cytosol]. Nitrite transport in via proton symport, reversible, no gene assigned.
- H+ [periplasm] + Undecaprenyl diphosphate galactose-rhamnose-mannose-abequose-acetyl [cytosol] => H+ [cytosol] + Undecaprenyl diphosphate galactose-rhamnose-mannose-abequose-acetyl [periplasm]. O-antigen unit (O5) translocase, no gene assigned.
- Undecaprenyl diphosphate galactose-rhamnose-mannose-abequose-acetyl [periplasm] => Undecaprenyl diphosphate galactose-rhamnose-mannose-abequose-acetyl [extracellular space]. O-antigen unit (O5) translocase, no gene assigned.
- H+ [periplasm] + Octadecanoate (n-C18:0) [periplasm] => H+ [cytosol] + Octadecanoate (n-C18:0) [cytosol]. Octadecanoate transport via proton symport, no gene assigned.
- H+ [extracellular space] + Phenylacetic acid [extracellular space] <=> H+ [cytosol] + Phenylacetic acid [cytosol]. PACt2r, no gene assigned.
- Phthiocerol dimycocerosate A (Mtb) [cytosol] => Phthiocerol dimycocerosate A (Mtb) [extracellular space]. Pdima translocase, no gene assigned.
- ATP [cytosol] + H2O [cytosol] + Phosphate [extracellular space] => ADP [cytosol] + H+ [cytosol] + 2 Phosphate [cytosol]. Phosphate transport via ABC system (EC 3.6.3.27), encoded by WP_072758855.1 or (QO060_RS03130 [WP_072761112_1] and pstA [WP_072761114_1] and pstB [WP_072761116_1] and QO060_RS03135 [WP_084634451_1]).
- H2O [cytosol] + Sodium [cytosol] + Diphosphate [cytosol] => H+ [cytosol] + 2 Phosphate [cytosol] + Sodium [extracellular space]. Inorganic diphosphatase (sodium translocation), encoded by QO060_RS00355 [WP_072757560_1].
- ATP [cytosol] + H2O [cytosol] + Putrescine [extracellular space] => ADP [cytosol] + H+ [cytosol] + Phosphate [cytosol] + Putrescine [cytosol]. Putrescine transport via ABC system (EC 3.6.3.31), encoded by QO060_RS01275 [WP_072757973_1] and QO060_RS01285 [WP_072757975_1] and WP_072758292.1 and QO060_RS07020 [WP_072759404_1].
- 3 H+ [cytosol] + NAD+ [cytosol] + Ferredoxin (reduced form 4:2) [cytosol] => NADH [cytosol] + 2 H+ [extracellular space] + Ferredoxin (oxidized form 4:2) [cytosol]. Ferredoxin:NAD oxidoreductase ( 2 protons traslocation), encoded by QO060_RS00975 [WP_072757767_1] and rsxC [WP_072758003_1] and QO060_RS01365 [WP_072758005_1] and rsxE [WP_072758009_1] and QO060_RS01380 [WP_072758011_1] and QO060_RS01820 [WP_072758145_1].
- ATP [cytosol] + H2O [cytosol] + Spermidine [extracellular space] => ADP [cytosol] + H+ [cytosol] + Phosphate [cytosol] + Spermidine [cytosol]. Spermidine transport via ABC system (EC 3.6.3.31), encoded by QO060_RS01275 [WP_072757973_1] and QO060_RS01285 [WP_072757975_1] and WP_072758292.1 and QO060_RS07020 [WP_072759404_1].
- Phosphoenolpyruvate [cytosol] + Sucrose [extracellular space] => Pyruvate [cytosol] + Sucrose 6-phosphate [cytosol]. Sucrose transport via PEP:Pyr PTS, no gene assigned.
- H+ [extracellular space] + Thymine [extracellular space] <=> H+ [cytosol] + Thymine [cytosol]. Thymine transport inout via proton symport, no gene assigned.
- H+ [extracellular space] + L-Tryptophan [extracellular space] <=> H+ [cytosol] + L-Tryptophan [cytosol]. L tryptophan reversible transport via proton symport, no gene assigned.
- H+ [periplasm] + Tetradecanoate (n-C14:0) [periplasm] => H+ [cytosol] + Tetradecanoate (n-C14:0) [cytosol]. Tetradecanoate transport via proton symport, no gene assigned.
- ATP [cytosol] + H2O [cytosol] + L-Valine [extracellular space] => ADP [cytosol] + H+ [cytosol] + Phosphate [cytosol] + L-Valine [cytosol]. L-valine transport via ABC system, encoded by QO060_RS06165 [WP_072760316_1] and QO060_RS06150 [WP_072760320_1] and QO060_RS06145 [WP_072760322_1] and QO060_RS06140 [WP_072760324_1] and QO060_RS06155 [WP_084634418_1].
- ATP [cytosol] + H2O [cytosol] + Xylotriose [extracellular space] => ADP [cytosol] + H+ [cytosol] + Phosphate [cytosol] + Xylotriose [cytosol]. Xylotriose ABC transport, encoded by QO060_RS09490 [WP_072757169_1] and QO060_RS09495 [WP_072757171_1] and QO060_RS09500 [WP_072757173_1] and QO060_RS09505 [WP_072757175_1] and QO060_RS09510 [WP_072757177_1].
- ATP [cytosol] + H2O [cytosol] + D-Xylose [extracellular space] => ADP [cytosol] + H+ [cytosol] + Phosphate [cytosol] + D-Xylose [cytosol]. D-xylose transport via ABC system, encoded by (QO060_RS00535 [WP_072757622_1] and QO060_RS00540 [WP_072757624_1] and QO060_RS00545 [WP_072757626_1]) or (QO060_RS09490 [WP_072757169_1] and QO060_RS09495 [WP_072757171_1] and QO060_RS09500 [WP_072757173_1] and QO060_RS09505 [WP_072757175_1] and QO060_RS09510 [WP_072757177_1]) or (QO060_RS00935 [WP_072757759_1] and QO060_RS07745 [WP_072759728_1] and QO060_RS04205 [WP_072760039_1] and QO060_RS04195 [WP_072760040_1] and WP_072760110.1).
- ATP [cytosol] + H2O [cytosol] + Xylan (4 backbone units, 1 glcur side chain) [extracellular space] => ADP [cytosol] + H+ [cytosol] + Phosphate [cytosol] + Xylan (4 backbone units, 1 glcur side chain) [cytosol]. Oligo-xylan ABC transport, encoded by (QO060_RS09490 [WP_072757169_1] and QO060_RS09495 [WP_072757171_1] and QO060_RS09500 [WP_072757173_1] and QO060_RS09505 [WP_072757175_1] and QO060_RS09510 [WP_072757177_1]) or (QO060_RS00935 [WP_072757759_1] and QO060_RS07745 [WP_072759728_1] and QO060_RS04205 [WP_072760039_1] and QO060_RS04195 [WP_072760040_1] and WP_072760110.1).
- ATP [cytosol] + H2O [cytosol] + Xylobiose [extracellular space] => ADP [cytosol] + H+ [cytosol] + Phosphate [cytosol] + Xylobiose [cytosol]. Xylobiose ABC transport, encoded by QO060_RS09490 [WP_072757169_1] and QO060_RS09495 [WP_072757171_1] and QO060_RS09500 [WP_072757173_1] and QO060_RS09505 [WP_072757175_1] and QO060_RS09510 [WP_072757177_1].
- ATP [cytosol] + H2O [cytosol] + Co2+ [extracellular space] => ADP [cytosol] + Co2+ [cytosol] + H+ [cytosol] + Phosphate [cytosol]. Cobalt transport via ABC system, encoded by (QO060_RS07030 [WP_072759408_1] and WP_072759410.1) or (QO060_RS08580 [WP_072758569_1] and QO060_RS06885 [WP_072759355_1] and WP_072759470.1).
- Co2+ [cytosol] <=> Co2+ [extracellular space]. Cobalt (Co+2) transport via diffusion (extracellular to cytoplasm), no gene assigned.
- Zinc [cytosol] + H+ [extracellular space] + Potassium [extracellular space] => H+ [cytosol] + Potassium [cytosol] + Zinc [extracellular space]. Zinc transport out via antiport, encoded by WP_072760728.1.
- ATP [cytosol] + H2O [cytosol] + Zinc [extracellular space] => ADP [cytosol] + H+ [cytosol] + Phosphate [cytosol] + Zinc [cytosol]. Zinc transport via ABC system (EC 3.6.3.5), encoded by QO060_RS05020 [WP_072758987_1] and QO060_RS05025 [WP_072758988_1] and QO060_RS05030 [WP_072758990_1].

Genes: QO060_RS06165, QO060_RS06150, QO060_RS06145, QO060_RS06140, QO060_RS06155, QO060_RS01400, QO060_RS07270, WP_084634381.1, QO060_RS03720, WP_072760728.1, QO060_RS00875, QO060_RS00880, QO060_RS00885, QO060_RS00890, QO060_RS00895, QO060_RS08125, QO060_RS08130, QO060_RS08135, QO060_RS08140, QO060_RS08145, QO060_RS07030, WP_072759410.1, QO060_RS08580, QO060_RS06885, WP_072759470.1, obgE, feoB, QO060_RS09155, QO060_RS09150, QO060_RS02345, QO060_RS03940, QO060_RS03945, QO060_RS03950, QO060_RS09300, QO060_RS05135, QO060_RS05130, QO060_RS01150, QO060_RS01155, QO060_RS01160, QO060_RS08745, WP_072758712.1, QO060_RS08735, QO060_RS01095, QO060_RS04120, QO060_RS04115, QO060_RS06815, mgtE, WP_072758855.1, QO060_RS03130, pstA, pstB, QO060_RS03135, QO060_RS00355, QO060_RS01275, QO060_RS01285, WP_072758292.1, QO060_RS07020, QO060_RS00975, rsxC, QO060_RS01365, rsxE, QO060_RS01380, QO060_RS01820, QO060_RS09490, QO060_RS09495, QO060_RS09500, QO060_RS09505, QO060_RS09510, QO060_RS00535, QO060_RS00540, QO060_RS00545, QO060_RS00935, QO060_RS07745, QO060_RS04205, QO060_RS04195, WP_072760110.1, QO060_RS05020, QO060_RS05025, QO060_RS05030